Set: KEGG_LIGHT-HARVESTING_COMPLEX_I_CHLOROPHYLL_A/B_BINDING_PROTEIN_4
Species: Populus trichocarpa
Database: PlantGSEA
Description: light-harvesting complex I chlorophyll a/b binding protein 4

Genes (1):
- Potri.015G062200
